# Lipid metabolism > glycerolipid biosynthesis > phosphatidylethanolamine > CDP-ethanolamine pathway > aminoalcohol phosphotransferase

Organism: Coffea canephora
Source: MapMan bin assignment (PLAZA 5.0)

Genes assigned to this bin (1):
- Cc11_g11100

Identifier: 5.2.4.1.4
Parent bin: Lipid metabolism > glycerolipid biosynthesis > phosphatidylethanolamine > CDP-ethanolamine pathway
